# Biosynthesis of unsaturated fatty acids - Xanthomonas vesicatoria
KEGG pathway xve01040
Organism: Xanthomonas vesicatoria (Prokaryotes > Bacteria > other Gammaproteobacteria > Xanthomonas)
Derived from the reference map by orthology, which does not show that the pathway is active here.
Class: Metabolism > Lipid metabolism

Reactions
  Palmitoyl-CoA => Hexadecanoic acid. Palmitoyl-CoA + H2O <=> CoA + Hexadecanoic acid (R01274, EC 3.1.2.2, 3.1.2.20, 3.1.2.-). Catalysed by acyl-CoA thioesterase I: BJD12_17170; acyl-CoA thioesterase II: BJD12_19525.
  Stearoyl-CoA => Oleoyl-CoA. Stearoyl-CoA + 2 Ferrocytochrome b5 + Oxygen + 2 H+ <=> Oleoyl-CoA + 2 Ferricytochrome b5 + 2 H2O (R02222, EC 1.14.19.1). Catalysed by stearoyl-CoA desaturase (Delta-9 desaturase): BJD12_13470, BJD12_20310.
  Links Stearoyl-CoA and Oleoyl-CoA. Stearoyl-CoA + NADPH + H+ + Oxygen <=> Oleoyl-CoA + NADP+ + 2 H2O (R12048, EC 1.14.19.-). Catalysed by NADPH-dependent stearoyl-CoA 9-desaturase: BJD12_10535; stearoyl-CoA 9-desaturase NADPH oxidoreductase: BJD12_10540.
  Palmitoyl-CoA => Palmitoleoyl-CoA. Palmitoyl-CoA + 2 Ferrocytochrome b5 + Oxygen + 2 H+ <=> Palmitoleoyl-CoA + 2 Ferricytochrome b5 + 2 H2O (R12173, EC 1.14.19.1). Catalysed by stearoyl-CoA desaturase (Delta-9 desaturase): BJD12_13470, BJD12_20310.

Compounds on the reference map, across all species
Palmitoyl-CoA; Arachidonate; Hexadecanoic acid; Stearoyl-CoA; Oleoyl-CoA; (9Z)-Octadecenoic acid; Oleoyl-[acyl-carrier protein]; Octadecanoic acid; Linoleate; Eicosanoyl-CoA; Linoleoyl-CoA; Arachidonyl-CoA; gamma-Linolenoyl-CoA; Dihomo-gamma-linolenate; 8,11,14-Eicosatrienoyl-CoA; Octadecanoyl-[acyl-carrier protein]; Hexadecanoyl-[acp]; Icosanoic acid; (6Z,9Z,12Z)-Octadecatrienoic acid; (9Z,12Z,15Z)-Octadecatrienoic acid; (5Z,8Z,11Z,14Z,17Z)-Icosapentaenoic acid; (4Z,7Z,10Z,13Z,16Z,19Z)-Docosahexaenoic acid; Docosanoic acid; Erucic acid; Tetracosanoic acid; (15Z)-Tetracosenoic acid; Linoleoyl-[acyl-carrier protein]; alpha-Linolenoyl-ACP; (9Z,12Z,15Z)-Octadecatrienoyl-CoA; (6Z,9Z,12Z,15Z)-Octadecatetraenoyl-CoA; (8Z,11Z,14Z,17Z)-Icosatetraenoyl-CoA; (5Z,8Z,11Z,14Z,17Z)-Icosapentaenoyl-CoA; (7Z,10Z,13Z,16Z,19Z)-Docosapentaenoyl-CoA; (9Z,12Z,15Z,18Z,21Z)-Tetracosapentaenoyl-CoA; (6Z,9Z,12Z,15Z,18Z,21Z)-Tetracosahexaenoyl-CoA; (4Z,7Z,10Z,13Z,16Z,19Z)-Docosahexaenoyl-CoA; (7Z,10Z,13Z,16Z)-Docosatetraenoyl-CoA; (9Z,12Z,15Z,18Z)-Tetracosatetraenoyl-CoA; (6Z,9Z,12Z,15Z,18Z)-Tetracosapentaenoyl-CoA; (4Z,7Z,10Z,13Z,16Z)-Docosapentaenoyl-CoA; (11Z,14Z,17Z)-Icosatrienoyl-CoA; (11Z,14Z)-Icosadienoyl-CoA; (7Z,10Z,13Z,16Z,19Z)-Docosapentaenoic acid; Icosatrienoic acid; Icosadienoic acid; Icosenoic acid; Adrenic acid; Docosanoyl-CoA; Tetracosanoyl-CoA; Icosenoyl-CoA; Docosenoyl-CoA; Tetracosenoyl-CoA; (13Z,16Z)-Docosadienoic acid; (13Z,16Z)-Docosadienoyl-CoA; Ximenoyl-CoA; Palmitoleoyl-CoA; Cerotoyl-CoA; Montanoyl-CoA; (6Z,9Z)-Octadecadienoyl-CoA; (8Z,11Z)-Icosadienoyl-CoA; (5Z,8Z,11Z)-Icosatrienoyl-CoA; (7Z,10Z,13Z)-Docosatrienoyl-CoA; Sapienoyl-CoA; cis-Vaccenoyl-CoA; Paullinoyl-CoA; (11Z,14Z,17Z,20Z,23Z)-Hexacosapentaenoyl-CoA; (13Z,16Z,19Z,22Z,25Z)-Octacosapentaenoyl-CoA; (8Z,11Z,14Z,17Z,20Z,23Z)-Hexacosahexaenoyl-CoA; (10Z,13Z,16Z,19Z,22Z,25Z)-Octacosahexaenoyl-CoA; (11Z,14Z,17Z,20Z)-Hexacosatetraenoyl-CoA; (13Z,16Z,19Z,22Z)-Octacosatetraenoyl-CoA; (8Z,11Z,14Z,17Z,20Z)-Hexacosapentaenoyl-CoA; (10Z,13Z,16Z,19Z,22Z)-Octacosapentaenoyl-CoA; (6Z,9Z)-Hexadecadienoyl-CoA
